One subsystem of EMBL GEMs Acidovorax radicis N35, a genome-scale metabolic model of Acidovorax radicis N35: 4 reactions and 4 genes.
The model file names no subsystems; reactions are grouped by the subsystem or pathway that their identifiers have in BiGG, VMH, KEGG or MetaCyc, so a group may be only a fragment of its pathway.

reaction | equation | compartment | EC | gene rule | PMID
Nicotinate-mononucleotide adenylyltransferase | ATP + Deamino-NAD+ + L-Glutamine + H2O -> AMP + L-Glutamate + H+ + Nicotinamide adenine dinucleotide + Diphosphate | cytosol | 6.3.5.1 | WP_010461106.1 or WP_010462175.1 or WP_010464691.1 | -
Nicotinamide ribonucleotide phosphohydrolase | H2O + NMN -> Phosphate + N Ribosylnicotinamide C11H15N2O5 | cytosol | 3.1.3.5 | WP_010466494.1 | -
Nicotinate D-ribonucleotide synthase (ATP) | ATP + Nicotinate D-ribonucleoside -> ADP + H+ + Nicotinate D-ribonucleotide | cytosol | 2.7.1.173 | WP_010466494.1 | -
5'-nucleotidase | H2O + Nicotinate D-ribonucleotide -> Phosphate + Nicotinate D-ribonucleoside | cytosol | 3.1.3.5 | - | -

Subsystem: NAD Metabolism